EMBL GEMs Streptomyces sulphureus DSM 40104: genome-scale metabolic model of Streptomyces sulphureus DSM 40104
Built automatically with CarveMe from the RefSeq genome (Machado et al. 2018, PMID 30192979).

The model has 1799 reactions, 1274 metabolites and 1039 genes. Metabolites by compartment: cytosol 869, extracellular space 211, periplasm 194.
The model file names no subsystems; reactions are grouped by the subsystem or pathway that their identifiers have in BiGG, VMH, KEGG or MetaCyc, so a group may be only a fragment of its pathway.

Subsystems (reactions, genes):
- Exchange and demand reactions: 212, 0
- Transport, Inner Membrane: 143, 74
- Cofactor and Prosthetic Group Biosynthesis: 121, 118
- Cell Envelope Biosynthesis: 115, 53
- Transport: 106, 99
- Nucleotide Salvage Pathway: 104, 71
- Alternate Carbon Metabolism: 97, 116
- Transport, Outer Membrane Porin: 90, 2
- Glycerophospholipid metabolism: 75, 22
- Membrane Lipid Metabolism: 52, 32
- Arginine and proline metabolism: 42, 43
- Transport, extracellular: 41, 35
- Inorganic Ion Transport and Metabolism: 28, 22
- Purine and Pyrimidine Biosynthesis: 22, 26
- Valine, leucine, and isoleucine metabolism: 20, 19
- Membrane Metabolism: 20, 8
- Glycolysis / Gluconeogenesis: 20, 36
- Tyrosine, Tryptophan, and Phenylalanine Metabolism: 20, 23
- Methionine Metabolism: 19, 15
- Murein Recycling: 18, 12
- Reactions with no subsystem: 18, 12
- Histidine metabolism: 16, 18
- Transport, Outer Membrane: 15, 2
- Citric Acid Cycle: 14, 20
- Oxidative Phosphorylation: 14, 26
- Carbohydrates and related molecules: 13, 9
- Pyruvate metabolism: 13, 12
- Threonine and Lysine Metabolism: 13, 24
- Murein Biosynthesis: 12, 6
- Amino acids and related molecules: 11, 8
- Fatty Acid Metabolism: 11, 7
- Vitamins and Cofactor Biosynthesis: 10, 8
- Pentose phosphate pathway: 10, 13
- Glycine and Serine Metabolism: 9, 12
- Folate Metabolism: 9, 10
- Phosphate and sulfur: 8, 1
- Tyrosine metabolism: 7, 8
- Cysteine Metabolism: 7, 15
- Alanine and Aspartate Metabolism: 7, 12
- Nitrogen metabolism: 7, 12
- Aromatic Compound degradation: 7, 5
- Central Metabolism: 7, 13
- Anaplerotic Reactions: 7, 8
- 4 hydroxyphenylacetate catabolism: 6, 9
- PHAs Metabolism: 6, 1
- Lysine metabolism: 6, 7
- Fatty acid activation: 6, 4
- Nucleotides and nucleic acids: 5, 1
- Aromatic Compounds Degradation, B Ketoadipate pathway: 5, 7
- Lipids: 5, 4
- Valine, leucine and isoleucine degradation: 5, 2
- Glutamate metabolism: 5, 7
- TCA cycle: 4, 4
- Amino Acid Metabolism: 4, 6
- Redox Metabolism: 4, 7
- Methylglyoxal Metabolism: 4, 8
- Other Amino Acid Metabolism: 4, 4
- Polyprenyl Metabolism: 4, 1
- Pyrimidine metabolism: 4, 3
- Fructose and mannose metabolism: 4, 8
- Putative Transporters: 4, 2
- Aromatic Acid Breakdown: 3, 3
- Fatty Acid Degradation: 3, 7
- Propanoate metabolism: 3, 8
- Butanoate metabolism: 3, 5
- Nucleotide Metabolism: 3, 3
- Glycerolipid metabolism: 3, 6
- Sulfur metabolism: 3, 3
- Membrane bioenergetics: 3, 3
- Galactose metabolism: 3, 2
- Glyoxylate Metabolism: 3, 2
- Glycine, serine, alanine, and threonine metabolism: 3, 2
- Nucleotides: 2, 3
- Purine synthesis: 2, 1
- Purine metabolism: 2, 1
- Glycine, serine and threonine metabolism: 2, 3
- Alternate Carbon and Nitrogen source, Amines and Polyamines Metabolism: 2, 2
- Starch and sucrose metabolism: 2, 2
- Riboflavin metabolism: 2, 2
- Respiratory chain: 2, 3
- Glucan Metabolism: 2, 2
- Glyoxylate and dicarboxylate metabolism: 2, 5
- Glutathione metabolism: 2, 3
- Laminarine Metabolism: 2, 2
- Mannitol Metabolism: 2, 1
- Sugar Metabolism: 2, 1
- Biomass and maintenance functions: 2, 3
- Gluconeogenesis: 2, 4
- Pentose and glucuronate interconversions: 2, 2
- Xylan Metabolism: 2, 1
- Benzoate degradation: 1, 3
- Urea cycle and metabolism of amino groups: 1, 1
- Aminosugars metabolism: 1, 1
- Transport of unknown mechanism: 1, 0
- Coenzymes and prosthetic groups: 1, 1
- IMP Biosynthesis: 1, 3
- Ubiquinone Biosynthesis: 1, 1
- ATP-driven transport: 1, 3
- Transport, ABC system: 1, 3
- Methanogenesis: 1, 3
- Folate biosynthesis: 1, 0
- UTP/CTP de novo Synthesis: 1, 1
- Phenylacetyl-CoA pathway: 1, 3
- Methane metabolism: 1, 3
- One carbon pool by folate: 1, 2
- Terpenoid backbone biosynthesis: 1, 1
- Channel-type facilitator: 1, 6
- Photosynthesis: 1, 2
- Inositol phosphate metabolism: 1, 1
- 1 2 Propanediol Catabolism: 1, 1
- Inositol Metabolism: 1, 2
- Nicotinate and nicotinamide metabolism: 1, 1
- Other: 1, 0
- NAD Metabolism: 1, 0
- Nitrite metabolism: 1, 1
- Phenylalanine metabolism: 1, 5
- Respiration: 1, 1
- CoA Biosynthesis: 1, 1
- Vitamin B6 metabolism: 1, 1
- Pyridoxine Metabolism: 1, 1
- Secondary transporters: 1, 0
- Cofactor Metabolism: 1, 1
- Cofactor and Prosthetic Group Metabolism: 1, 4
- Tryptophan metabolism: 1, 4
- Aminosugar metabolism: 1, 2

Biomass reaction Biomass reaction: 0.000215957 10-Formyltetrahydrofolate + 0.497466 L-Alanine + 0.000215957 S-Adenosyl-L-methionine + 0.286451 L-Arginine + 0.233442 L-Asparagine + 0.233442 L-Aspartate + 52.4155 ATP + 0.00504062 Calcium + 0.00504062 Chloride + 0.000557809 Coenzyme A + 9.68419e-05 Co2+ + 0.129292 CTP + 0.000686609 Cu2+ + 0.0886878 L-Cysteine + 0.0253397 DATP + 0.0261638 DCTP + 0.0261638 DGTP + 0.0253397 DTTP + 0.000215957 Flavin adenine dinucleotide oxidized + 0.00650293 Fe2+ + 0.00756142 Fe3+ + 0.254849 L-Glutamine + 0.254849 L-Glutamate + 0.59329 Glycine + 0.208303 GTP + 47.0666 H2O + 0.0917461 L-Histidine + 0.281354 L-Isoleucine + 0.189029 Potassium + 0.436303 L-Leucine + 0.332324 L-Lysine + 0.148832 L-Methionine + 0.00840103 Magnesium + 0.000215957 5,10-Methylenetetrahydrofolate + 0.000669178 Mn2+ + 9.68419e-05 Menaquinol 8 + 0.00177318 Nicotinamide adenine dinucleotide + 0.000432883 Nicotinamide adenine dinucleotide phosphate + 0.179414 L-Phenylalanine + 0.214074 L-Proline + 0.000215957 Pyridoxal 5'-phosphate + 0.000215957 Riboflavin + 0.208977 L-Serine + 0.004201 Sulfate + 0.000215957 5,6,7,8-Tetrahydrofolate + 0.000215957 Thiamine diphosphate + 0.245675 L-Threonine + 0.0550478 L-Tryptophan + 0.133541 L-Tyrosine + 0.0968419 Undecaprenyl-diphospho-N-acetylmuramoyl-(N-acetylglucosamine)-L-ala-D-glu-meso-2,6-diaminopimeloyl-D-ala-D-ala + 0.139553 UTP + 0.409798 L-Valine + 0.000330231 Zinc => 52.2462 ADP + 52.2462 H+ + 52.242 Phosphate + 0.749462 Diphosphate